Organism: Acinetobacter haemolyticus CIP 64.3 = MTCC 9819. Proteins placed by automatic annotation (unreviewed entries).

Sub-pathway: N-formimidoyl-L-glutamate from L-histidine
Step 1 of 3: histidine ammonia-lyase (EC 4.3.1.3). Genes: hutH (F927_02217, N9GCP1)
  L-histidine = trans-urocanate + NH4(+) [RHEA:21232]
Step 2 of 3: urocanate hydratase (EC 4.2.1.49). Genes: hutU (F927_02216, N9GJF9)
  4-imidazolone-5-propanoate = trans-urocanate + H2O [RHEA:13101]
Step 3 of 3: imidazolonepropionase (EC 3.5.2.7). Genes: hutI (F927_02218, N9GJA1)
  4-imidazolone-5-propanoate + H2O = N-formimidoyl-L-glutamate [RHEA:23660]

Sub-pathway: L-glutamate from N-formimidoyl-L-glutamate (hydrolase route)
Step 1 of 1: formimidoylglutamase (EC 3.5.3.8). Genes: hutG (F927_02219, N9F400)
  N-formimidoyl-L-glutamate + H2O = formamide + L-glutamate [RHEA:22492]

Pathway: L-histidine degradation into L-glutamate (amino-acid degradation) in Acinetobacter haemolyticus CIP 64.3 = MTCC 9819.
